AMP biosynthesis via de novo pathway in Anaeromicrobium sediminis

Class: Purine metabolism. Proteins placed by automatic annotation (unreviewed entries).

Sub-pathway: AMP from IMP
Step 1 of 2: adenylosuccinate synthase (EC 6.3.4.4). Genes: purA (CCE28_15355, A0A267MI53)
  IMP + L-aspartate + GTP = N(6)-(1,2-dicarboxyethyl)-AMP + GDP + phosphate + 2 H(+) [RHEA:15753]
Step 2 of 2: adenylosuccinate lyase (EC 4.3.2.2). Genes: CCE28_00225 (A0A267MMR6)
  (2S)-2-[5-amino-1-(5-phospho-beta-D-ribosyl)imidazole-4-carboxamido]succinate = 5-amino-1-(5-phospho-beta-D-ribosyl)imidazole-4-carboxamide + fumarate [RHEA:23920]
  N(6)-(1,2-dicarboxyethyl)-AMP = fumarate + AMP [RHEA:16853]
